Organism: Quercus suber

Inferred computationally, by protein orthology, from the curated rice pathway; names of forms and residue numbers follow that pathway's proteins.

Steps, following the curated links (steps without a link are placed after those that make their inputs):

Step 1: Phenylalanine ammonia-lyase
Reaction: L-Phe => NH3 + trans-cinnamate
Location: cytosol
Catalysed by: Homologues of phenylalanine ammonia-lyase (LOC_OS04G43760.1), phenylalanine ammonia-lyase activity (EC 4.3.1.24)
Where:
  L-Phe = L-phenylalanine zwitterion
  trans-cinnamate = trans-cinnamic acid
  Homologues of phenylalanine ammonia-lyase (LOC_OS04G43760.1) = any of gene-CFP56_47617, gene-CFP56_14971, gene-CFP56_14969
Follows, from another pathway: aromatic amino acid transferase
Followed by: step 2

Step 2: Trans-cinnamate 4-monooxygenase
Reaction: trans-cinnamate + O2 + NADPH + H+ => H2O + NADP+ + 4-coumarate
Location: cytosol
Catalysed by: Homologues of cytochrome P450 (LOC_OS05G25640.1), trans-cinnamate 4-monooxygenase activity (EC 1.14.14.91)
Where:
  4-coumarate = trans-4-coumaric acid
  Homologues of cytochrome P450 (LOC_OS05G25640.1) = any of gene-CFP56_21473, LOC112005113

Step 3: ferulate+coenzyme A+ATP->feruloyl-CoA+AMP+diphosphate
Reaction: ATP + CoA-SH + ferulate => AMP + PPi + feruloyl-CoA
Location: cytosol
Catalysed by: AMP-binding domain containing protein (LOC_OS02G46970.1), CoA-ligase activity
Where:
  CoA-SH = coenzyme A(4-)
  ferulate = trans-ferulic acid
  feruloyl-CoA = trans-feruloyl-CoA
  AMP-binding domain containing protein (LOC_OS02G46970.1) = any of gene-CFP56_56162, Homologues of 4 coumarate-CoA ligase like 1 (LOC_OS08G14760.1)
  Homologues of 4 coumarate-CoA ligase like 1 (LOC_OS08G14760.1) = any of gene-CFP56_53005, gene-CFP56_49868

Step 4: caffeate+coenzyme A+ATP->caffeoyl-CoA+AMP+diphosphate
Reaction: ATP + CoA-SH + caffeate => AMP + PPi + caffeoyl-CoA
Location: cytosol
Catalysed by: AMP-binding domain containing protein (LOC_OS02G46970.1), CoA-ligase activity
Where:
  caffeate = cis-caffeic acid

Participating genes (8): LOC112005113, gene-CFP56_14969, gene-CFP56_14971, gene-CFP56_21473, gene-CFP56_47617, gene-CFP56_49868, gene-CFP56_53005, gene-CFP56_56162

These steps make up the pathway: Suberin biosynthesis
Plant Reactome R-QSU-1119418; GO: suberin biosynthetic process (GO:0010345)

Parent pathway: Secondary metabolism